1-deoxy-D-xylulose 5-phosphate biosynthesis in Paracoccus aminophilus JCM 7686

Class: Metabolic intermediate biosynthesis. Proteins placed by automatic annotation (unreviewed entries).

Sub-pathway: 1-deoxy-D-xylulose 5-phosphate from D-glyceraldehyde 3-phosphate and pyruvate
Step 1 of 1: 1-deoxy-D-xylulose-5-phosphate synthase (EC 2.2.1.7). Genes: dxs (JCM7686_0229, S5XVE3)
  D-glyceraldehyde 3-phosphate + pyruvate + H(+) = 1-deoxy-D-xylulose 5-phosphate + CO2 [RHEA:12605]
